Bacterial secretion system - Natronomonas pharaonis
KEGG pathway nph03070
Organism: Natronomonas pharaonis (Prokaryotes > Archaea > Methanobacteriota > Natronomonas)
Derived from the reference map by orthology, which does not show that the pathway is active here.
Class: Environmental Information Processing > Membrane transport

Gram-negative bacteria secrete a wide range of proteins whose functions include biogenesis of organelles, such as pilli and flagella, nutrient acquisition, virulence, and efflux of drugs and other toxins. Six distinct secretion systems have been shown to mediate protein export through the inner and outer membranes of Gram-negative bacteria. These pathways are highly conserved throughout the Gram-negative bacterial species. In Gram-positive bacteria, secreted proteins are commonly translocated across the single membrane by the Sec pathway or the two-arginine (Tat) pathway.

## Genes
secD (NP_2522A): preprotein translocase subunit SecD [K03072]
secF (NP_2524A): preprotein translocase subunit SecF [K03074]
secY (NP_4900A): preprotein translocase subunit SecY [K03076]
srp54 (NP_0096A): signal recognition particle subunit SRP54 [K03106; EC 3.6.5.4]
ftsY (NP_0182A): fused signal recognition particle receptor [K03110]
tatA1 (NP_4348A): sec-independent protein translocase protein TatA [K03116]
tatA2 (NP_4350A): sec-independent protein translocase protein TatA [K03116]
tatC1 (NP_1348A): sec-independent protein translocase protein TatC [K03118]
tatC2 (NP_1350A): sec-independent protein translocase protein TatC [K03118]
